Mureine biosynthesis in Desulfofustis limnaeus PPLL

Genome GCF_023169885.1 (Thermodesulfobacteriota); 11 of 11 orthologous groups present.

- MurA, UDP-N-acetylglucosamine enolpyruvyl transferase (COG0766; EC 2.5.1.7): DPPLL_RS09475 (WP_284154549.1, 424 aa)
- MurB, UDP-N-acetylmuramate dehydrogenase (COG0812; 1.3.1.98): DPPLL_RS03670 (WP_284153457.1, 316 aa)
- MurC, UDP-N-acetylmuramate-alanine ligase (COG0773; EC 6.3.2.8): DPPLL_RS03665 (WP_284153456.1, 462 aa), DPPLL_RS06060 (WP_284153918.1, 490 aa)
- MurD, UDP-N-acetylmuramoylalanine-D-glutamate ligase (COG0771; EC 6.3.2.9): DPPLL_RS03655 (WP_284153454.1, 456 aa)
- MurE, UDP-N-acetylmuramyl tripeptide synthase (COG0769; EC 6.3.2.13): DPPLL_RS03645 (WP_284153452.1, 1014 aa)
- MurF, UDP-N-acetylmuramyl pentapeptide synthase (COG0770; EC 6.3.2.10): DPPLL_RS03645 (WP_284153452.1, 1014 aa)
- Rfe, UDP-N-acetylmuramyl pentapeptide phosphotransferase/UDP-N-acetylglucosamine-1-phosphate transferase (COG0472; EC 2.7.8.13): DPPLL_RS03650 (WP_284153453.1, 359 aa), DPPLL_RS10110 (WP_284151073.1, 493 aa)
- MurG, UDP-N-acetylglucosamine:LPS N-acetylglucosamine transferase (COG0707; EC 2.4.1.227): DPPLL_RS03660 (WP_284153455.1, 370 aa)
- MurI, Glutamate racemase (COG0796; EC 5.1.1.3): DPPLL_RS04005 (WP_284153519.1, 258 aa)
- DdlA, D-alanine-D-alanine ligase (COG1181; EC 6.3.2.4): DPPLL_RS01070 (WP_284154622.1, 319 aa), DPPLL_RS17915 (WP_284152544.1, 327 aa), DPPLL_RS17920 (WP_284152545.1, 329 aa), DPPLL_RS18380 (WP_284152633.1, 579 aa)
- Alr, Alanine racemase (COG0787; EC 5.1.1.1): DPPLL_RS09675 (WP_284154586.1, 377 aa)
